AGORA2 Desmospora sp 8437: Glycerophospholipid metabolism (part 1 of 2)
Organism: Desmospora sp 8437
173 reactions and 32 genes.

1. 14-methyl-hexa-decanoyl-ACP[acyl-carrier-protein] transferase, EC 2.3.1.180
   14-methyl-hexa-decanoyl-ACP + CoA <=> acyl carrier protein + fa12coa,Anteiso-C17:0 CoA Anteisoheptadecanoyl-CoA  (cytosol)
   Genes: HMPREF9374_RS03895 or HMPREF9374_RS17680

2. 2-methylbutanoyl-CoA[acyl-carrier-protein] transferase, EC 2.3.1.180
   2-methylbutanoyl-CoA(4-) + acyl carrier protein <=> 2-methylbutanoyl-ACP,2-methylbutyryl-ACP + CoA  (cytosol)
   Genes: HMPREF9374_RS03895 or HMPREF9374_RS17680

3. 12-methyl-tetra-decanoyl-ACP[acyl-carrier-protein] transferase, EC 2.3.1.180
   12-methyl-tetra-decanoyl-ACP + CoA <=> acyl carrier protein + fa4coa,Anteiso-C15:0 CoA Anteisopentadecanoyl-CoA  (cytosol)
   Genes: HMPREF9374_RS03895 or HMPREF9374_RS17680

4. 2-methylpropionyl-CoA[acyl-carrier-protein] transferase, EC 2.3.1.180
   acyl carrier protein + isobutyryl-CoA(4-) <=> 2-methylpropionyl-ACP,isobutyryl-ACP + CoA  (cytosol)
   Genes: HMPREF9374_RS17680 or HMPREF9374_RS03895

5. 14-methyl-pentadecanoyl-ACP[acyl-carrier-protein] transferase, EC 2.3.1.180
   14-methyl-pentadecanoyl-ACP + CoA <=> acyl carrier protein + fa6coa,Iso-C16:0 CoA Isohexadecanoyl-CoA  (cytosol)
   Genes: HMPREF9374_RS03895 or HMPREF9374_RS17680

6. 15-methyl-hexa-decanoyl-ACP[acyl-carrier-protein] transferase, EC 2.3.1.180
   15-methyl-hexa-decanoyl-ACP + CoA <=> acyl carrier protein + fa11coa, Iso-C17:0 CoA Isoheptadecanoyl-CoA  (cytosol)
   Genes: HMPREF9374_RS03895 or HMPREF9374_RS17680

7. 13-methyl-tetra-decanoyl-ACP[acyl-carrier-protein] transferase, EC 2.3.1.180
   13-methyl-tetra-decanoyl-ACP + CoA <=> acyl carrier protein + fa3coa,Iso-C15:0 CoA Isopentadecanoyl-CoA  (cytosol)
   Genes: HMPREF9374_RS03895 or HMPREF9374_RS17680

8. 12-methyl-tridecanoyl-ACP[acyl-carrier-protein] transferase, EC 2.3.1.180
   12-methyl-tridecanoyl-ACP + CoA <=> acyl carrier protein + fa1coa,Iso-C14:0 CoA Isotetradecanoyl-CoA  (cytosol)
   Genes: HMPREF9374_RS03895 or HMPREF9374_RS17680

9. 3-methylbutanoyl-CoA[acyl-carrier-protein] transferase, EC 2.3.1.180
   acyl carrier protein + Isovaleryl-CoA <=> 3-methylbutanoyl-ACP,isovaleryl-ACP + CoA  (cytosol)
   Genes: HMPREF9374_RS17680 or HMPREF9374_RS03895

10. hexadecanoyl-ACP[acyl-carrier-protein] transferase, EC 2.3.1.180
   CoA + Palmitoyl-ACP (n-C16:0ACP) <=> acyl carrier protein + Palmitoyl-CoA (n-C16:0CoA)  (cytosol)
   Genes: HMPREF9374_RS03895 or HMPREF9374_RS17680

11. stearyl-ACP[acyl-carrier-protein] transferase, EC 2.3.1.180
   CoA + Octadecanoyl-ACP (n-C18:0ACP) <=> acyl carrier protein + Stearoyl-CoA (n-C18:0CoA)  (cytosol)
   Genes: HMPREF9374_RS17680 or HMPREF9374_RS03895

12. tetradecanoyl-ACP[acyl-carrier-protein] transferase, EC 2.3.1.180
   CoA + Myristoyl-ACP (n-C14:0ACP) <=> acyl carrier protein + Tetradecanoyl-CoA (n-C14:0CoA)  (cytosol)
   Genes: HMPREF9374_RS03895 or HMPREF9374_RS17680

13. myristoyl-1-acylglycerol-3-phosphate O-acyltransferase, EC 2.3.1.51
   1-tetradecanoyl-sn-glycerol 3-phosphate + Tetradecanoyl-CoA (n-C14:0CoA) => CoA + 1,2-ditetradecanoyl-sn-glycerol 3-phosphate  (cytosol)
   Genes: HMPREF9374_RS10905 or HMPREF9374_RS06625 or HMPREF9374_RS01900

14. CDP-diacylglycerol synthetase (n-C14:0), EC 2.7.7.41
   CTP + H+ + 1,2-ditetradecanoyl-sn-glycerol 3-phosphate => CDP-1,2-ditetradecanoylglycerol + Diphosphate  (cytosol)
   Genes: HMPREF9374_RS03075

15. Phosphatidylglycerol synthase (n-C14:0), EC 2.7.8.5
   CDP-1,2-ditetradecanoylglycerol + Glycerol 3-phosphate => CMP + H+ + Phosphatidylglycerophosphate (ditetradecanoyl, n-C14:0)  (cytosol)
   Genes: HMPREF9374_RS10330 or HMPREF9374_RS02860 or HMPREF9374_RS13605 or HMPREF9374_RS06615 or HMPREF9374_RS13630

16. Phosphatidylserine syntase (n-C14:0), EC 2.7.8.8
   CDP-1,2-ditetradecanoylglycerol + L-serine => CMP + H+ + phosphatidylserine (ditetradecanoyl, n-C14:0)  (cytosol)
   Genes: HMPREF9374_RS12235

17. Phosphatidylserine decarboxylase (n-C14:0), EC 4.1.1.65
   H+ + phosphatidylserine (ditetradecanoyl, n-C14:0) => CO2 + phosphatidylethanolamine (ditetradecanoyl, n-C14:0)  (cytosol)
   Genes: HMPREF9374_RS07365

18. stearoyl-1-acylglycerol-3-phosphate O-acyltransferase, EC 2.3.1.51
   1-octadecanoyl-sn-glycerol 3-phosphate + Stearoyl-CoA (n-C18:0CoA) => CoA + 1,2-dioctadecanoyl-sn-glycerol 3-phosphate  (cytosol)
   Genes: HMPREF9374_RS06625 or HMPREF9374_RS10905 or HMPREF9374_RS01900

19. CDP-diacylglycerol synthetase (n-C18:0), EC 2.7.7.41
   CTP + H+ + 1,2-dioctadecanoyl-sn-glycerol 3-phosphate => CDP-1,2-dioctadecanoylglycerol + Diphosphate  (cytosol)
   Genes: HMPREF9374_RS03075

20. Phosphatidylglycerol synthase (n-C18:0), EC 2.7.8.5
   CDP-1,2-dioctadecanoylglycerol + Glycerol 3-phosphate => CMP + H+ + Phosphatidylglycerophosphate (dioctadecanoyl, n-C18:0)  (cytosol)
   Genes: HMPREF9374_RS13605 or HMPREF9374_RS02860 or HMPREF9374_RS10330 or HMPREF9374_RS13630 or HMPREF9374_RS06615

21. phosphatidylglycerol phosphate phosphatase (n-C18:0), EC 3.1.3.27
   H2O + Phosphatidylglycerophosphate (dioctadecanoyl, n-C18:0) => Phosphatidylglycerol (dioctadecanoyl, n-C18:0) + phosphate  (cytosol)

22. stearoyl-cardiolipin synthase, EC 2.7.8.-
   2 Phosphatidylglycerol (dioctadecanoyl, n-C18:0) <=> cardiolipin (tetraoctadecanoyl, n-C18:0) + Glycerol  (cytosol)
   Genes: HMPREF9374_RS07875

23. myristoyl-cardiolipin synthase, EC 2.7.8.-
   2 Phosphatidylglycerol (ditetradecanoyl, n-C14:0) <=> cardiolipin (tetratetradecanoyl, n-C14:0) + Glycerol  (cytosol)
   Genes: HMPREF9374_RS07875

24. palmitoyl-cardiolipin synthase, EC 2.7.8.-
   2 Phosphatidylglycerol (dihexadecanoyl, n-C16:0) <=> cardiolipin (tetrahexadecanoyl, n-C16:0) + Glycerol  (cytosol)
   Genes: HMPREF9374_RS07875

25. anteisopentadecanoyl-cardiolipin synthase, EC 2.7.8.-
   2 Phosphatidylglycerol (12-methyl-tetradecanoyl, anteiso-C15) <=> cardiolipin (12-methyl-tetradecanoyl, anteiso-C15) + Glycerol  (cytosol)
   Genes: HMPREF9374_RS07875

26. anteisoheptadecanoyl-cardiolipin synthase, EC 2.7.8.-
   2 Phosphatidylglycerol (14-methyl-hexadecanoyl, anteiso-C17) <=> cardiolipin (14-methyl-hexadecanoyl, anteiso-C17) + Glycerol  (cytosol)
   Genes: HMPREF9374_RS07875

27. isotetradecanoyl-cardiolipin synthase, EC 2.7.8.-
   2 Phosphatidylglycerol (12-methyltridecanoyl, iso-C14) <=> cardiolipin (12-methyl-tridecanoyl, iso-C14) + Glycerol  (cytosol)
   Genes: HMPREF9374_RS07875

28. isopentadecanoyl-cardiolipin synthase, EC 2.7.8.-
   2 Phosphatidylglycerol (13-methyltetradecanoyl, iso-C15) <=> cardiolipin (13-methyl-tetradecanoyl, iso-C15) + Glycerol  (cytosol)
   Genes: HMPREF9374_RS07875

29. isohexadecanoyl-cardiolipin synthase, EC 2.7.8.-
   2 Phosphatidylglycerol (14-methylpentadecanoyl, iso-C16) <=> cardiolipin (14-methyl-pentadecanoyl, iso-C16) + Glycerol  (cytosol)
   Genes: HMPREF9374_RS07875

30. isoheptadecanoyl-cardiolipin synthase, EC 2.7.8.-
   2 Phosphatidylglycerol (15-methyl-hexadecanoyl, iso-C17) <=> cardiolipin (15-methyl-hexadecanoyl, iso-C17) + Glycerol  (cytosol)
   Genes: HMPREF9374_RS07875

31. Glycerol Kinase, EC 2.7.1.30
   ATP + Glycerol => ADP + Glycerol 3-phosphate + H+  (cytosol)
   Genes: HMPREF9374_RS04165

32. glycerol-3-phosphate acyltransferase (C12:0), EC 2.3.1.15
   Dodecanoyl-ACP (n-C12:0ACP) + Glycerol 3-phosphate => 1-acyl-sn-glycerol 3-phosphate(2-) + acyl carrier protein  (cytosol)
   Genes: HMPREF9374_RS03905 and (HMPREF9374_RS01925 or HMPREF9374_RS18450)

33. 1-tetradecanoyl-sn-glycerol 3-phosphate O-acyltransferase (n-C12:0), EC 2.3.1.51
   1-acyl-sn-glycerol 3-phosphate(2-) + Dodecanoyl-ACP (n-C12:0ACP) => acyl carrier protein + 1,2-didodecanoyl-sn-glycerol 3-phosphate  (cytosol)
   Genes: HMPREF9374_RS01900 or HMPREF9374_RS06625 or HMPREF9374_RS10905

34. CDP-diacylglycerol synthetase (n-C12:0), EC 2.7.7.41
   CTP + H+ + 1,2-didodecanoyl-sn-glycerol 3-phosphate => CDP-1,2-didodecanoylglycerol + Diphosphate  (cytosol)
   Genes: HMPREF9374_RS03075

35. Phosphatidylglycerol synthase (n-C12:0), EC 2.7.8.5
   CDP-1,2-didodecanoylglycerol + Glycerol 3-phosphate => CMP + H+ + Phosphatidylglycerophosphate (didodecanoyl, n-C12:0)  (cytosol)
   Genes: HMPREF9374_RS10330 or HMPREF9374_RS02860 or HMPREF9374_RS13605 or HMPREF9374_RS06615 or HMPREF9374_RS13630

36. Phosphatidylserine syntase (n-C12:0), EC 2.7.8.8
   CDP-1,2-didodecanoylglycerol + L-serine => CMP + H+ + phosphatidylserine (didodecanoyl, n-C12:0)  (cytosol)
   Genes: HMPREF9374_RS12235

37. Phosphatidylserine decarboxylase (n-C12:0), EC 4.1.1.65
   H+ + phosphatidylserine (didodecanoyl, n-C12:0) => CO2 + phosphatidylethanolamine (didodecanoyl, n-C12:0)  (cytosol)
   Genes: HMPREF9374_RS07365

38. Lysophospholipase L1 (2-acylglycerophosphotidate, n-C12:0), EC 3.1.1.5
   1-acyl-sn-glycerol 3-phosphate(2-) + H2O => laurate + Glycerol 3-phosphate + H+  (cytosol)
   Genes: HMPREF9374_RS18170 or HMPREF9374_RS01790

39. glycerol-3-phosphate acyltransferase (C14:0), EC 2.3.1.15
   Glycerol 3-phosphate + Myristoyl-ACP (n-C14:0ACP) => 1-tetradecanoyl-sn-glycerol 3-phosphate + acyl carrier protein  (cytosol)
   Genes: (HMPREF9374_RS01925 or HMPREF9374_RS18450) and HMPREF9374_RS03905

40. 1-tetradecanoyl-sn-glycerol 3-phosphate O-acyltransferase (n-C14:0), EC 2.3.1.51
   1-tetradecanoyl-sn-glycerol 3-phosphate + Myristoyl-ACP (n-C14:0ACP) => acyl carrier protein + 1,2-ditetradecanoyl-sn-glycerol 3-phosphate  (cytosol)
   Genes: HMPREF9374_RS01900 or HMPREF9374_RS10905 or HMPREF9374_RS06625

41. Lysophospholipase L1 (2-acylglycerophosphotidate, n-C14:0), EC 3.1.1.5
   1-tetradecanoyl-sn-glycerol 3-phosphate + H2O => Glycerol 3-phosphate + H+ + tetradecanoate (n-C14:0)  (cytosol)
   Genes: HMPREF9374_RS18170 or HMPREF9374_RS01790

42. glycerol-3-phosphate acyltransferase (C14:1), EC 2.3.1.15
   Glycerol 3-phosphate + cis-tetradec-7-enoyl-[acyl-carrier protein] (n-C14:1) => 1-tetradec-7-enoyl-sn-glycerol 3-phosphate + acyl carrier protein  (cytosol)
   Genes: HMPREF9374_RS03905 and (HMPREF9374_RS18450 or HMPREF9374_RS01925)

43. 1-tetradec-7-enoyl-sn-glycerol 3-phosphate O-acyltransferase (n-C14:1), EC 2.3.1.51
   1-tetradec-7-enoyl-sn-glycerol 3-phosphate + cis-tetradec-7-enoyl-[acyl-carrier protein] (n-C14:1) => acyl carrier protein + 1,2-ditetradec-7-enoyl-sn-glycerol 3-phosphate  (cytosol)
   Genes: HMPREF9374_RS06625 or HMPREF9374_RS10905 or HMPREF9374_RS01900

44. CDP-diacylglycerol synthetase (n-C14:1), EC 2.7.7.41
   CTP + H+ + 1,2-ditetradec-7-enoyl-sn-glycerol 3-phosphate => CDP-1,2-ditetradec-7-enoylglycerol + Diphosphate  (cytosol)
   Genes: HMPREF9374_RS03075

45. Phosphatidylglycerol synthase (n-C14:1), EC 2.7.8.5
   CDP-1,2-ditetradec-7-enoylglycerol + Glycerol 3-phosphate => CMP + H+ + Phosphatidylglycerophosphate (ditetradec-7-enoyl, n-C14:1)  (cytosol)
   Genes: HMPREF9374_RS06615 or HMPREF9374_RS13630 or HMPREF9374_RS02860 or HMPREF9374_RS10330 or HMPREF9374_RS13605

46. Phosphatidylserine syntase (n-C14:1), EC 2.7.8.8
   CDP-1,2-ditetradec-7-enoylglycerol + L-serine => CMP + H+ + phosphatidylserine (ditetradec-7-enoyl, n-C14:1)  (cytosol)
   Genes: HMPREF9374_RS12235

47. Phosphatidylserine decarboxylase (n-C14:1), EC 4.1.1.65
   H+ + phosphatidylserine (ditetradec-7-enoyl, n-C14:1) => CO2 + phosphatidylethanolamine (ditetradec-7-enoyl, n-C14:1)  (cytosol)
   Genes: HMPREF9374_RS07365

48. Lysophospholipase L1 (2-acylglycerophosphotidate, n-C14:1), EC 3.1.1.5
   1-tetradec-7-enoyl-sn-glycerol 3-phosphate + H2O => Glycerol 3-phosphate + H+ + tetradecenoate (n-C14:1)  (cytosol)
   Genes: HMPREF9374_RS01790 or HMPREF9374_RS18170

49. glycerol-3-phosphate acyltransferase (C16:0), EC 2.3.1.15
   Glycerol 3-phosphate + Palmitoyl-ACP (n-C16:0ACP) => 1-hexadecanoyl-sn-glycerol 3-phosphate + acyl carrier protein  (cytosol)
   Genes: HMPREF9374_RS03905 and (HMPREF9374_RS18450 or HMPREF9374_RS01925)

50. palmitoyl-1-acylglycerol-3-phosphate O-acyltransferase, EC 2.3.1.51
   1-hexadecanoyl-sn-glycerol 3-phosphate + Palmitoyl-CoA (n-C16:0CoA) => CoA + 1,2-dihexadecanoyl-sn-glycerol 3-phosphate  (cytosol)
   Genes: HMPREF9374_RS06625 or HMPREF9374_RS10905 or HMPREF9374_RS01900

51. CDP-diacylglycerol synthetase (n-C16:0), EC 2.7.7.41
   CTP + H+ + 1,2-dihexadecanoyl-sn-glycerol 3-phosphate => CDP-1,2-dihexadecanoylglycerol + Diphosphate  (cytosol)
   Genes: HMPREF9374_RS03075

52. Phosphatidylglycerol synthase (n-C16:0), EC 2.7.8.5
   CDP-1,2-dihexadecanoylglycerol + Glycerol 3-phosphate => CMP + H+ + Phosphatidylglycerophosphate (dihexadecanoyl, n-C16:0)  (cytosol)
   Genes: HMPREF9374_RS13630 or HMPREF9374_RS06615 or HMPREF9374_RS13605 or HMPREF9374_RS02860 or HMPREF9374_RS10330

53. Phosphatidylserine syntase (n-C16:0), EC 2.7.8.8
   CDP-1,2-dihexadecanoylglycerol + L-serine => CMP + H+ + phosphatidylserine (dihexadecanoyl, n-C16:0)  (cytosol)
   Genes: HMPREF9374_RS12235

54. Phosphatidylserine decarboxylase (n-C16:0), EC 4.1.1.65
   H+ + phosphatidylserine (dihexadecanoyl, n-C16:0) => CO2 + phosphatidylethanolamine (dihexadecanoyl, n-C16:0)  (cytosol)
   Genes: HMPREF9374_RS07365

55. 1-hexadecanoyl-sn-glycerol 3-phosphate O-acyltransferase (n-C16:0), EC 2.3.1.51
   1-hexadecanoyl-sn-glycerol 3-phosphate + Palmitoyl-ACP (n-C16:0ACP) => acyl carrier protein + 1,2-dihexadecanoyl-sn-glycerol 3-phosphate  (cytosol)
   Genes: HMPREF9374_RS01900 or HMPREF9374_RS10905 or HMPREF9374_RS06625

56. Lysophospholipase L1 (2-acylglycerophosphotidate, n-C16:0), EC 3.1.1.5
   1-hexadecanoyl-sn-glycerol 3-phosphate + H2O => Glycerol 3-phosphate + H+ + Hexadecanoate (n-C16:0)  (cytosol)
   Genes: HMPREF9374_RS18170 or HMPREF9374_RS01790

57. glycerol-3-phosphate acyltransferase (C16:1), EC 2.3.1.15
   Glycerol 3-phosphate + cis-hexadec-9-enoyl-[acyl-carrier protein] (n-C16:1) => 1-hexadec-9-enoyl-sn-glycerol 3-phosphate + acyl carrier protein  (cytosol)
   Genes: HMPREF9374_RS03905 and (HMPREF9374_RS01925 or HMPREF9374_RS18450)

58. 1-hexadec-7-enoyl-sn-glycerol 3-phosphate O-acyltransferase (n-C16:1), EC 2.3.1.51
   1-hexadec-9-enoyl-sn-glycerol 3-phosphate + cis-hexadec-9-enoyl-[acyl-carrier protein] (n-C16:1) => acyl carrier protein + 1,2-dihexadec-9-enoyl-sn-glycerol 3-phosphate  (cytosol)
   Genes: HMPREF9374_RS01900 or HMPREF9374_RS06625 or HMPREF9374_RS10905

59. CDP-diacylglycerol synthetase (n-C16:1), EC 2.7.7.41
   CTP + H+ + 1,2-dihexadec-9-enoyl-sn-glycerol 3-phosphate => CDP-1,2-dihexadec-9-enoylglycerol + Diphosphate  (cytosol)
   Genes: HMPREF9374_RS03075

60. Phosphatidylglycerol synthase (n-C16:1), EC 2.7.8.5
   CDP-1,2-dihexadec-9-enoylglycerol + Glycerol 3-phosphate => CMP + H+ + Phosphatidylglycerophosphate (dihexadec-9-enoyl, n-C16:1)  (cytosol)
   Genes: HMPREF9374_RS13630 or HMPREF9374_RS06615 or HMPREF9374_RS13605 or HMPREF9374_RS10330 or HMPREF9374_RS02860

61. Phosphatidylserine syntase (n-C16:1), EC 2.7.8.8
   CDP-1,2-dihexadec-9-enoylglycerol + L-serine => CMP + H+ + phosphatidylserine (dihexadec-9-enoyl, n-C16:1)  (cytosol)
   Genes: HMPREF9374_RS12235

62. Phosphatidylserine decarboxylase (n-C16:1), EC 4.1.1.65
   H+ + phosphatidylserine (dihexadec-9-enoyl, n-C16:1) => CO2 + phosphatidylethanolamine (dihexadec-9enoyl, n-C16:1)  (cytosol)
   Genes: HMPREF9374_RS07365

63. Lysophospholipase L1 (2-acylglycerophosphotidate, n-C16:1), EC 3.1.1.5
   1-hexadec-9-enoyl-sn-glycerol 3-phosphate + H2O => Glycerol 3-phosphate + H+ + Hexadecenoate (n-C16:1)  (cytosol)
   Genes: HMPREF9374_RS01790 or HMPREF9374_RS18170

64. glycerol-3-phosphate acyltransferase (C18:0), EC 2.3.1.15
   Glycerol 3-phosphate + Octadecanoyl-ACP (n-C18:0ACP) => 1-octadecanoyl-sn-glycerol 3-phosphate + acyl carrier protein  (cytosol)
   Genes: (HMPREF9374_RS01925 or HMPREF9374_RS18450) and HMPREF9374_RS03905

65. 1-octadecanoyl-sn-glycerol 3-phosphate O-acyltransferase (n-C18:0), EC 2.3.1.51
   1-octadecanoyl-sn-glycerol 3-phosphate + Octadecanoyl-ACP (n-C18:0ACP) => acyl carrier protein + 1,2-dioctadecanoyl-sn-glycerol 3-phosphate  (cytosol)
   Genes: HMPREF9374_RS06625 or HMPREF9374_RS10905 or HMPREF9374_RS01900

66. Lysophospholipase L1 (2-acylglycerophosphotidate, n-C18:0), EC 3.1.1.5
   1-octadecanoyl-sn-glycerol 3-phosphate + H2O => Glycerol 3-phosphate + H+ + octadecanoate (n-C18:0)  (cytosol)
   Genes: HMPREF9374_RS01790 or HMPREF9374_RS18170

67. glycerol-3-phosphate acyltransferase (C18:1), EC 2.3.1.15
   Glycerol 3-phosphate + cis-octadec-11-enoyl-[acyl-carrier protein] (n-C18:1) => 1-octadec-11-enoyl-sn-glycerol 3-phosphate + acyl carrier protein  (cytosol)
   Genes: HMPREF9374_RS03905 and (HMPREF9374_RS01925 or HMPREF9374_RS18450)

68. 1-octadec-7-enoyl-sn-glycerol 3-phosphate O-acyltransferase (n-C18:1), EC 2.3.1.51
   1-octadec-11-enoyl-sn-glycerol 3-phosphate + cis-octadec-11-enoyl-[acyl-carrier protein] (n-C18:1) => acyl carrier protein + 1,2-dioctadec-11-enoyl-sn-glycerol 3-phosphate  (cytosol)
   Genes: HMPREF9374_RS06625 or HMPREF9374_RS10905 or HMPREF9374_RS01900

69. CDP-diacylglycerol synthetase (n-C18:1), EC 2.7.7.41
   CTP + H+ + 1,2-dioctadec-11-enoyl-sn-glycerol 3-phosphate => CDP-1,2-dioctadec-11-enoylglycerol + Diphosphate  (cytosol)
   Genes: HMPREF9374_RS03075

70. Phosphatidylglycerol synthase (n-C18:1), EC 2.7.8.5
   CDP-1,2-dioctadec-11-enoylglycerol + Glycerol 3-phosphate => CMP + H+ + Phosphatidylglycerophosphate (dioctadec-11-enoyl, n-C18:1)  (cytosol)
   Genes: HMPREF9374_RS13630 or HMPREF9374_RS06615 or HMPREF9374_RS13605 or HMPREF9374_RS02860 or HMPREF9374_RS10330

71. Phosphatidylserine syntase (n-C18:1), EC 2.7.8.8
   CDP-1,2-dioctadec-11-enoylglycerol + L-serine => CMP + H+ + phosphatidylserine (dioctadec-11-enoyl, n-C18:1)  (cytosol)
   Genes: HMPREF9374_RS12235

72. Phosphatidylserine decarboxylase (n-C18:1), EC 4.1.1.65
   H+ + phosphatidylserine (dioctadec-11-enoyl, n-C18:1) => CO2 + phosphatidylethanolamine (dioctadec-11-enoyl, n-C18:1)  (cytosol)
   Genes: HMPREF9374_RS07365

73. Lysophospholipase L1 (2-acylglycerophosphotidate, n-C18:1), EC 3.1.1.5
   1-octadec-11-enoyl-sn-glycerol 3-phosphate + H2O => Glycerol 3-phosphate + H+ + octadecenoate (n-C18:1)  (cytosol)
   Genes: HMPREF9374_RS01790 or HMPREF9374_RS18170

74. anteisopentadecanoyl-glycerol-3-phosphate O-acyltransferase, EC 2.3.1.15
   fa4coa,Anteiso-C15:0 CoA Anteisopentadecanoyl-CoA + Glycerol 3-phosphate + H+ => 1-anteisopentadecanoyl-sn-glycerol 3-phosphate (12-methyl-tetradecanoyl, anteiso-C15) + CoA  (cytosol)
   Genes: HMPREF9374_RS03905 and (HMPREF9374_RS18450 or HMPREF9374_RS01925)

75. anteisopentadecanoyl-1-acylglycerol-3-phosphate O-acyltransferase, EC 2.3.1.51
   1-anteisopentadecanoyl-sn-glycerol 3-phosphate (12-methyl-tetradecanoyl, anteiso-C15) + fa4coa,Anteiso-C15:0 CoA Anteisopentadecanoyl-CoA => CoA + H+ + 1,2-dianteisopentadecanoyl-sn-glycerol 3-phosphate (12-methyl-tetradecanoyl, anteiso-C15)  (cytosol)
   Genes: HMPREF9374_RS10905 or HMPREF9374_RS06625 or HMPREF9374_RS01900

76. anteisopentadecanoyl-phosphatidate cytidylyltransferase, EC 2.7.7.41
   CTP + H+ + 1,2-dianteisopentadecanoyl-sn-glycerol 3-phosphate (12-methyl-tetradecanoyl, anteiso-C15) => CDP-1,2-dianteisopentadecanoylglycerol (12-methyl-tetradecanoyl, anteiso-C15) + Diphosphate  (cytosol)
   Genes: HMPREF9374_RS03075

77. anteisopentadecanoyl-CDPdiacylglycerolsn-glycerol-3-phosphate 3-phosphatidyltransferase, EC 2.7.8.5
   CDP-1,2-dianteisopentadecanoylglycerol (12-methyl-tetradecanoyl, anteiso-C15) + Glycerol 3-phosphate => CMP + H+ + Phosphatidylglycerophosphate (12-methyl-tetradecanoyl, anteiso-C15)  (cytosol)
   Genes: HMPREF9374_RS10330 or HMPREF9374_RS02860 or HMPREF9374_RS13605 or HMPREF9374_RS06615 or HMPREF9374_RS13630

78. anteisopentadecanoyl-CDPdiacylglycerol-serine O-phosphatidyltransferase, EC 2.7.8.8
   CDP-1,2-dianteisopentadecanoylglycerol (12-methyl-tetradecanoyl, anteiso-C15) + L-serine => CMP + H+ + Phosphatidylserine (12-methyl-tetradecanoyl, anteiso-C15)  (cytosol)
   Genes: HMPREF9374_RS12235

79. anteisopentadecanoyl-phosphatidylserine decarboxylase, EC 4.1.1.65
   H+ + Phosphatidylserine (12-methyl-tetradecanoyl, anteiso-C15) => CO2 + Phosphatidylethanolamine (12-methyl-tetradecanoyl, anteiso-C15)  (cytosol)
   Genes: HMPREF9374_RS07365

80. anteisoheptadecanoyl-glycerol-3-phosphate O-acyltransferase, EC 2.3.1.15
   fa12coa,Anteiso-C17:0 CoA Anteisoheptadecanoyl-CoA + Glycerol 3-phosphate => 1-anteisoheptadecanoyl-sn-glycerol 3-phosphate (14-methyl-hexadecanoyl, anteiso-C17) + CoA  (cytosol)
   Genes: (HMPREF9374_RS01925 or HMPREF9374_RS18450) and HMPREF9374_RS03905

81. anteisoheptadecanoyl-1-acylglycerol-3-phosphate O-acyltransferase, EC 2.3.1.51
   1-anteisoheptadecanoyl-sn-glycerol 3-phosphate (14-methyl-hexadecanoyl, anteiso-C17) + fa12coa,Anteiso-C17:0 CoA Anteisoheptadecanoyl-CoA => CoA + 1,2-dianteisoheptadecanoyl-sn-glycerol 3-phosphate (14-methyl-hexadecanoyl, anteiso-C17)  (cytosol)
   Genes: HMPREF9374_RS10905 or HMPREF9374_RS06625 or HMPREF9374_RS01900

82. anteisoheptadecanoyl-phosphatidate cytidylyltransferase, EC 2.7.7.41
   CTP + H+ + 1,2-dianteisoheptadecanoyl-sn-glycerol 3-phosphate (14-methyl-hexadecanoyl, anteiso-C17) => CDP-1,2-dianteisoheptadecanoylglycerol (14-methyl-hexadecanoyl, anteiso-C17) + Diphosphate  (cytosol)
   Genes: HMPREF9374_RS03075

83. anteisoheptadecanoyl-CDPdiacylglycerolsn-glycerol-3-phosphate 3-phosphatidyltransferase, EC 2.7.8.5
   CDP-1,2-dianteisoheptadecanoylglycerol (14-methyl-hexadecanoyl, anteiso-C17) + Glycerol 3-phosphate => CMP + H+ + Phosphatidylglycerophosphate (14-methyl-hexadecanoyl, anteiso-C17)  (cytosol)
   Genes: HMPREF9374_RS10330 or HMPREF9374_RS02860 or HMPREF9374_RS13605 or HMPREF9374_RS06615 or HMPREF9374_RS13630

84. anteisoheptadecanoyl-Phosphatidylglycerophosphate phosphohydrolase, EC 3.1.3.27
   H2O + Phosphatidylglycerophosphate (14-methyl-hexadecanoyl, anteiso-C17) => Phosphatidylglycerol (14-methyl-hexadecanoyl, anteiso-C17) + phosphate  (cytosol)

85. anteisoheptadecanoyl-CDPdiacylglycerol-serine O-phosphatidyltransferase, EC 2.7.8.8
   CDP-1,2-dianteisoheptadecanoylglycerol (14-methyl-hexadecanoyl, anteiso-C17) + L-serine => CMP + H+ + Phosphatidylserine (14-methyl-hexadecanoyl, anteiso-C17)  (cytosol)
   Genes: HMPREF9374_RS12235

86. anteisoheptadecanoyl-phosphatidylserine decarboxylase, EC 4.1.1.65
   H+ + Phosphatidylserine (14-methyl-hexadecanoyl, anteiso-C17) => CO2 + Phosphatidylethanolamine (14-methyl-hexadecanoyl, anteiso-C17)  (cytosol)
   Genes: HMPREF9374_RS07365

87. isotetradecanoyl-glycerol-3-phosphate O-acyltransferase, EC 2.3.1.15
   Glycerol 3-phosphate + H+ + fa1coa,Iso-C14:0 CoA Isotetradecanoyl-CoA => 1-isotetradecanoyl-sn-glycerol 3-phosphate (12-methyl-tridecanoyl, iso-C14) + CoA  (cytosol)
   Genes: HMPREF9374_RS03905 and (HMPREF9374_RS18450 or HMPREF9374_RS01925)